AGORA2 Methylobacterium populi BJ001: genome-scale metabolic model of Methylobacterium populi BJ001 (version 2.01)
AGORA2 reconstructs the metabolism of human-associated microbes: drafts from KBase/ModelSEED refined with the DEMETER pipeline (Heinken et al. 2023, PMID 36658342).

The model has 1685 reactions, 1484 metabolites and 976 genes. Metabolites by compartment: cytoplasm 1178, extracellular 153, periplasm 153.
Reactions are grouped by the subsystem they have in other AGORA2 strains.

Subsystems (reactions, genes):
- Transport, periplasmatic: 310, 0
- Glycerophospholipid metabolism: 174, 22
- Exchange/demand reaction: 170, 106
- Fatty acid synthesis: 150, 28
- Nucleotide interconversion: 66, 53
- Cell wall biosynthesis: 35, 34
- Vitamin B12 metabolism: 34, 31
- Valine, leucine, and isoleucine metabolism: 32, 24
- Arginine and proline metabolism: 31, 51
- Folate metabolism: 31, 29
- Glycolysis/gluconeogenesis: 30, 40
- Lipopolysaccharide biosynthesis: 30, 11
- Citric acid cycle: 22, 24
- Respiration: 22, 17
- Pentose phosphate pathway: 21, 29
- Glycine, serine, alanine, and threonine metabolism: 21, 37
- Methionine and cysteine metabolism: 20, 38
- NAD metabolism: 19, 19
- Glyoxylate and dicarboxylate metabolism: 18, 23
- Peptide metabolism: 18, 5
- Histidine metabolism: 17, 20
- Terpenoid backbone biosynthesis: 17, 15
- Vitamin B6 metabolism: 16, 17
- Vitamin B2 metabolism: 15, 16
- Pyrimidine catabolism: 15, 11
- Tryptophan metabolism: 14, 17
- Pyruvate metabolism: 14, 22
- Thiamine metabolism: 14, 15
- Ubiquinone and other terpenoid-quinone biosynthesis: 13, 11
- CoA synthesis: 12, 12
- Aminosugar metabolism: 12, 17
- Starch and sucrose metabolism: 12, 10
- Phenylalanine metabolism: 12, 21
- Purine catabolism: 11, 15
- Purine synthesis: 11, 12
- Fructose and mannose metabolism: 11, 13
- Butanoate metabolism: 10, 11
- Alanine and aspartate metabolism: 10, 19
- Pyrimidine synthesis: 10, 16
- Lysine metabolism: 9, 9
- Glutathione metabolism: 9, 14
- Propanoate metabolism: 9, 18
- Fatty acid oxidation: 9, 8
- Glutamate metabolism: 9, 18
- Pentose and glucuronate interconversions: 8, 9
- Tyrosine metabolism: 8, 20
- Urea cycle: 8, 10
- Biotin metabolism: 8, 9
- Nitrogen metabolism: 8, 6
- Heme synthesis: 8, 7
- Inositol phosphate metabolism: 7, 6
- Sulfur metabolism: 7, 13
- Porphyrin and chlorophyll metabolism: 6, 6
- Drug metabolism: 5, 2
- Cholesterol metabolism: 5, 9
- Naphthalene degradation: 5, 4
- Unassigned: 5, 8
- Methane metabolism: 4, 7
- Beta-alanine metabolism: 4, 5
- Nucleotide salvage pathway: 4, 3
- Ascorbate and aldarate metabolism: 3, 3
- Benzoate degradation: 3, 3
- Aminobenzoate degradation: 3, 3
- Galactose metabolism: 3, 9
- Others: 3, 13
- ROS detoxification: 3, 9
- Polycyclic aromatic hydrocarbon degradation: 2, 1
- Nucleotide sugar metabolism: 2, 4
- Tetrahydrobiopterin metabolism: 2, 2
- Miscellaneous: 2, 8
- Selenoamino acid metabolism: 2, 4
- Biosynthesis of siderophore group nonribosomal peptides: 2, 5
- Transport, extracellular: 1, 0
- tRNA Charging: 1, 1
- Squalene and cholesterol synthesis: 1, 1
- O-glycan degradation: 1, 1
- Oxidative phosphorylation: 1, 1
- Vitamin A metabolism: 1, 4
- Zeatin biosynthesis: 1, 1
- CoA catabolism: 1, 1
- Bile acid synthesis: 1, 4
- Reactions with no subsystem: 1, 0

Biomass reaction biomass504: 0.0030965 10-Formyltetrahydrofolate + 0.0030965 2-Demethylmenaquinone 8 + 0.0030965 5-Methyltetrahydrofolate + 0.0030965 acyl carrier protein + 0.025011 Peptidoglycan polymer (n subunits) + 0.0030965 Adenosylcobalamin + 0.42793 L-alanine + 0.0030965 S-Adenosyl-L-methionine + 0.2467 L-arginine + 0.20083 L-asparagine + 0.20083 L-aspartate + 40.1102 ATP + 0.0030965 calcium(2+) + 0.0030965 Chloride + 0.010648 cardiolipin (tetraoctadecanoyl, n-C18:0) + 0.010648 cardiolipin (14-methyl-hexadecanoyl, anteiso-C17) + 0.010648 cardiolipin (15-methyl-hexadecanoyl, iso-C17) + 0.0030965 Coenzyme A + 0.0030965 Co2+ + 0.025011 core oligosaccharide lipid A + 0.084104 CTP + 0.0030965 Cu2+ + 0.076146 L-cysteine + 0.0098154 dATP + 0.02222 dCTP + 0.02222 dGTP + DNA replication + 0.02504 dTDP-L-rhamnose + 0.0098154 dTTP + 0.0030965 Flavin adenine dinucleotide oxidized + 0.0030965 Fe2+ + 0.0030965 Fe3+ + 0.21909 L-glutamine + 0.21909 L-glutamate + 0.50987 Glycine + 0.0030965 Reduced glutathione + 0.13541 GTP + 35.5403 Water + 0.079264 L-histidine + 0.2418 L-isoleucine + 0.0030965 potassium + 0.02504 KDO(2)-lipid IV(A) with laurate + 0.37539 L-leucine + 0.28544 L-lysine + 0.1278 L-methionine + 0.0030965 magnesium + 0.0030965 Mn2+ + 0.0030965 Menaquinone 8 + 0.0030965 Nicotinamide adenine dinucleotide + 0.0030965 Nicotinamide adenine dinucleotide phosphate + 0.010648 phosphatidylethanolamine (dioctadecanoyl, n-C18:0) + 0.010648 Phosphatidylethanolamine (14-methyl-hexadecanoyl, anteiso-C17) + 0.010648 Phosphatidylethanolamine (15-methyl-hexadecanoyl, iso-C17) + 0.010648 Phosphatidylglycerol (dioctadecanoyl, n-C18:0) + 0.010648 Phosphatidylglycerol (14-methyl-hexadecanoyl, anteiso-C17) + 0.010648 Phosphatidylglycerol (15-methyl-hexadecanoyl, iso-C17) + 0.15452 L-phenylalanine + 0.0030965 Protoheme + 0.18435 L-proline + Protein biosynthesis + 0.0030965 Putrescine + 0.0030965 Pyridoxal 5-phosphate + 0.0030965 Ubiquinone-8 + 0.0030965 Riboflavin + RNA transcription + 0.17946 L-serine + 0.0030965 Siroheme + 0.0030965 sulfate + 0.0030965 Spermidine + 0.0030965 5,6,7,8-Tetrahydrofolate + 0.0030965 Thiamine diphosphate + 0.21107 L-threonine + 0.047202 L-tryptophan + 0.12068 L-tyrosine + 0.025011 Undecaprenyl diphosphate + 0.090832 UTP + 0.35223 L-valine + 0.0030965 Zinc => 0.025011 Peptidoglycan polymer (n-1 subunits) + 40 ADP + 0.0030965 apoprotein + Produced biomass + 0.0030965 Cobinamide + 0.0030965 5,6-Dimethylbenzimidazole + 40 proton + 39.9969 hydrogenphosphate + 0.48459 Diphosphate